L-isoleucine biosynthesis in Haloarcula taiwanensis

Class: Amino-acid biosynthesis. Proteins placed by automatic annotation (unreviewed entries).

Sub-pathway: L-isoleucine from 2-oxobutanoate
Step 1 of 4: acetolactate synthase (EC 2.2.1.6). Genes: BVU17_05230 (A0A2H4ZWU9), BVU17_05225 (A0A2H4ZWW3)
  2 pyruvate + H(+) = (2S)-2-acetolactate + CO2 [RHEA:25249]
Step 2 of 4: ketol-acid reductoisomerase (NADP(+)) (EC 1.1.1.86); ketol-acid reductoisomerase [NAD(P)(+)] (EC 1.1.1.383); ketol-acid reductoisomerase (NAD(+)) (EC 1.1.1.382). Genes: ilvC (BVU17_05235, A0A2H4ZWV4)
  (2R)-2,3-dihydroxy-3-methylbutanoate + NADP(+) = (2S)-2-acetolactate + NADPH + H(+) [RHEA:22068]
  (2R,3R)-2,3-dihydroxy-3-methylpentanoate + NADP(+) = (S)-2-ethyl-2-hydroxy-3-oxobutanoate + NADPH + H(+) [RHEA:13493]
  (2R)-2,3-dihydroxy-3-methylbutanoate + NAD(+) = (2S)-2-acetolactate + NADH + H(+) [RHEA:30627]
Step 3 of 4: dihydroxy-acid dehydratase (EC 4.2.1.9). Genes: ilvD (BVU17_05105, A0A2H4ZWV1)
  (2R,3R)-2,3-dihydroxy-3-methylpentanoate = (S)-3-methyl-2-oxopentanoate + H2O [RHEA:27694]
  (2R)-2,3-dihydroxy-3-methylbutanoate = 3-methyl-2-oxobutanoate + H2O [RHEA:24809]
Step 4 of 4: branched-chain-amino-acid transaminase (EC 2.6.1.42). Genes: ilvE (BVU17_01575, A0A2H4ZUX6)
  L-isoleucine + 2-oxoglutarate = (S)-3-methyl-2-oxopentanoate + L-glutamate [RHEA:24801]
  L-valine + 2-oxoglutarate = 3-methyl-2-oxobutanoate + L-glutamate [RHEA:24813]
  L-leucine + 2-oxoglutarate = 4-methyl-2-oxopentanoate + L-glutamate [RHEA:18321]

Not placed at a step:
Other members. Genes: BVU17_14280 (A0A2H5A1M0)
